# Protein modification > phosphorylation > protein kinase (WEE)

Organism: Arabidopsis thaliana
Source: MapMan bin assignment (MapMan store resource 532)

Genes assigned to this bin (1):
- WEE1 (WEE1-like kinase)

Identifier: 18.4.19
Parent bin: Protein modification > phosphorylation
